Lipopolysaccharide biosynthesis in Zunongwangia mangrovi

Class: Bacterial outer membrane biogenesis. Proteins placed by automatic annotation (unreviewed entries).

Member: 3-deoxy-8-phosphooctulonate synthase (EC 2.5.1.55). Genes: SAMN04487907_106104 (A0A1I1KQ67)
  D-arabinose 5-phosphate + phosphoenolpyruvate + H2O = 3-deoxy-alpha-D-manno-2-octulosonate-8-phosphate + phosphate [RHEA:14053]
